DUMP biosynthesis in Halalkalicoccus jeotgali B3

Class: Pyrimidine metabolism. Proteins placed by automatic annotation (unreviewed entries).

Sub-pathway: dUMP from dCTP (dUTP route)
Step 1 of 2: dCTP deaminase (EC 3.5.4.13). Genes: dcd (C497_08149, D8J717)
  dCTP + H2O + H(+) = dUTP + NH4(+) [RHEA:22680]
